Pyridoxal 5'-phosphate biosynthesis in Bifidobacterium thermophilum RBL67

Class: Cofactor biosynthesis. Proteins placed by automatic annotation (unreviewed entries).

Member: pyridoxal 5'-phosphate synthase (glutamine hydrolyzing) (EC 4.3.3.6). Genes: pdxS (D805_0073, M4RA73)
  aldehydo-D-ribose 5-phosphate + D-glyceraldehyde 3-phosphate + L-glutamine = pyridoxal 5'-phosphate + L-glutamate + phosphate + 3 H2O + H(+) [RHEA:31507]
Member: pyridoxal 5'-phosphate synthase (glutamine hydrolyzing) (EC 4.3.3.6); glutaminase (EC 3.5.1.2). Genes: pdxT (D805_0072, M4RDU0)
  aldehydo-D-ribose 5-phosphate + D-glyceraldehyde 3-phosphate + L-glutamine = pyridoxal 5'-phosphate + L-glutamate + phosphate + 3 H2O + H(+) [RHEA:31507]
  L-glutamine + H2O = L-glutamate + NH4(+) [RHEA:15889]
